Pathway: Nitrogen metabolism - Macrococcus epidermidis
KEGG pathway mepi00910
Organism: Macrococcus epidermidis (Prokaryotes > Bacteria > Bacilli > Macrococcus)
Genes are placed on KEGG's reference pathway by orthology. The organism may not use every step.
Only part of this genome's gene assignments is listed here.
Class: Metabolism > Energy metabolism

## Assimilatory nitrate reduction, nitrate => ammonia (module M00531, partly present)
Step 1: Nitrate <=> Nitrite. Nitrite + Acceptor + H2O <=> Nitrate + Reduced acceptor (R00798, EC 1.7.99.-). Catalysed by nitrate reductase / nitrite oxidoreductase, alpha subunit: KFV12_01360; nitrate reductase / nitrite oxidoreductase, beta subunit: narH (KFV12_01365); nitrate reductase gamma subunit: narI (KFV12_01375).
Step 2: Nitrite => Ammonia. Ammonia + 3 NAD+ + 2 H2O <=> Nitrite + 3 NADH + 3 H+ (R00787, EC 1.7.1.4). Catalysed by nitrite reductase [NAD(P)H] small subunit: nirD (KFV12_09115); nitrite reductase [NAD(P)H] large subunit: nirB (KFV12_09120). Alternatively: Ammonia + 3 NADP+ + 2 H2O <=> Nitrite + 3 NADPH + 3 H+ (R00789, EC 1.7.1.4). Catalysed by nitrite reductase [NAD(P)H] small subunit: nirD; nitrite reductase [NAD(P)H] large subunit: nirB.

## Further reactions
* Nitrate => Nitrite. Nitrate + Hydroquinone <=> Nitrite + Quinone + H2O (R09497, EC 1.7.5.1). Catalysed by nitrate reductase / nitrite oxidoreductase, alpha subunit: KFV12_01360; nitrate reductase / nitrite oxidoreductase, beta subunit: narH; nitrate reductase gamma subunit: narI.
* Ammonia => L-Glutamine. ATP + L-Glutamate + Ammonia <=> ADP + Orthophosphate + L-Glutamine (R00253, EC 6.3.1.2). Catalysed by glutamine synthetase: glnA (KFV12_06390).
* L-Glutamate <=> Ammonia. L-Glutamate + NAD+ + H2O <=> 2-Oxoglutarate + Ammonia + NADH + H+ (R00243, EC 1.4.1.2). Catalysed by glutamate dehydrogenase: KFV12_04430.
* CO2 => HCO3-. HCO3- + H+ <=> CO2 + H2O (R10092, EC 4.2.1.1). Catalysed by carbonic anhydrase: KFV12_10745.
* 2-Nitropropane => Nitrite. Ethylnitronate + Oxygen + Reduced FMN <=> Acetaldehyde + Nitrite + FMN + H2O (R00025, EC 1.13.12.16). Catalysed by nitronate monooxygenase: KFV12_02240.
* Formamide => Ammonia + Formate. Formamide + H2O <=> Formate + Ammonia (R00524, EC 3.5.1.49). Catalysed by formamidase: KFV12_09975.
